AGORA2 Peptostreptococcus russellii Calf135: CoA synthesis
Organism: Peptostreptococcus russellii Calf135
9 reactions and 7 genes.
Reactions are grouped by the subsystem they have in other AGORA2 strains.

1. acyl-carrier protein synthase (ACPS1), EC 2.7.8.7
   apoprotein + CoA => acyl carrier protein + H+ + adenosine 3,5-bismonophosphate(4-)  (cytoplasm)
   Genes: BMY82_RS04105

2. 3-methyl-2-oxobutanoate hydroxymethyltransferase (MOHMT), EC 2.1.2.11
   3-methyl-2-oxobutanoate + H2O + 5,10-Methylenetetrahydrofolate => 2-Dehydropantoate + 5,6,7,8-Tetrahydrofolate  (cytoplasm)
   Genes: BMY82_RS01390

3. pantothenate synthase (PANTS), EC 6.3.2.1
   beta-alanine + ATP + (R)-Pantoate => AMP + H+ + (R)-Pantothenate + Diphosphate  (cytoplasm)
   Genes: BMY82_RS01385

4. Pantothenate Kinase (PNTK), EC 2.7.1.33
   ATP + (R)-Pantothenate => D-4-Phosphopantothenate + ADP + H+  (cytoplasm)
   Genes: BMY82_RS07595

5. Phosphopantothenate-Cysteine Ligase (PPNCL3), EC 6.3.2.-, 6.3.2.5
   D-4-Phosphopantothenate + ATP + L-cysteine => N-((R)-4-Phosphopantothenoyl)-L-cysteine + AMP + H+ + Diphosphate  (cytoplasm)
   Genes: BMY82_RS02045

6. Phosphopantothenoylcysteine Decarboxylase (PPCDC), EC 4.1.1.36
   N-((R)-4-Phosphopantothenoyl)-L-cysteine + H+ => CO2 + Pantetheine 4-phosphate  (cytoplasm)
   Genes: BMY82_RS02045 and BMY82_RS02045

7. Phosphopantetheine Adenylyltransferase (Ec 2.7.7.3) (PTPAT)
   ATP + H+ + Pantetheine 4-phosphate => Dephospho-CoA + Diphosphate  (cytoplasm)
   Genes: BMY82_RS01945

8. Dephospho Coenzyme A Kinase (DPCOAK), EC 2.7.1.24
   ATP + Dephospho-CoA => ADP + CoA + H+  (cytoplasm)
   Genes: BMY82_RS02420

9. (R)-4-Phosphopantothenate:L-Cysteine Ligase Ec:6.3.2.5 (r0671)
   D-4-Phosphopantothenate + CTP + L-cysteine => N-((R)-4-Phosphopantothenoyl)-L-cysteine + CMP + H+ + Diphosphate  (cytoplasm)
   Genes: BMY82_RS02045